Organism: Salinisphaera orenii subsp. orenii MK-B5. Proteins placed by automatic annotation (unreviewed entries).

Sub-pathway: L-homocysteine from S-adenosyl-L-homocysteine
Step 1 of 1: adenosylhomocysteinase (EC 3.13.2.1). Genes: ahcY (SAOR_08160, A0A423PQD3)
  S-adenosyl-L-homocysteine + H2O = L-homocysteine + adenosine [RHEA:21708]

Pathway: L-homocysteine biosynthesis (amino-acid biosynthesis) in Salinisphaera orenii subsp. orenii MK-B5.
